AGORA2 Fusobacterium periodonticum ATCC 33693: Ubiquinone and other terpenoid-quinone biosynthesis
Organism: Fusobacterium periodonticum ATCC 33693
12 reactions.

1. Hydroxybenzoate octaprenyltransferase, EC 2.5.1.39
   4-hydroxybenzoate + all-trans-Octaprenyl diphosphate -> 3-Octaprenyl-4-hydroxybenzoate + Diphosphate  (cytosol)

2. Octaprenyl-hydroxybenzoate decarboxylase, EC 4.1.1.-
   3-Octaprenyl-4-hydroxybenzoate + H+ -> 2-Octaprenylphenol + CO2  (cytosol)

3. 2-Octaprenylphenol hydroxylase (anaerobic)
   2-Octaprenylphenol + 2 ATP + 3 H2O + NAD+ -> 2-Octaprenyl-6-hydroxyphenol + 2 ADP + 3 H+ + NADH + 2 phosphate  (cytosol)

4. 2-octaprenyl-6-hydroxyphenol methylase, EC 2.1.1.222, 2.1.1.64
   2-Octaprenyl-6-hydroxyphenol + S-Adenosyl-L-methionine -> 2-Octaprenyl-6-methoxyphenol + S-Adenosyl-L-homocysteine + H+  (cytosol)

5. 2-octaprenyl-6-methoxyphenol hydroxylase (anaerobic), EC 1.14.13.-
   2-Octaprenyl-6-methoxyphenol + 2 ATP + 3 H2O + NAD+ -> 2-Octaprenyl-6-methoxy-1,4-benzoquinol + 2 ADP + 3 H+ + NADH + 2 phosphate  (cytosol)

6. 2-Octaprenyl-6-methoxy-benzoquinol methylase, EC 2.1.1.201
   2-Octaprenyl-6-methoxy-1,4-benzoquinol + S-Adenosyl-L-methionine -> 2-Octaprenyl-3-methyl-6-methoxy- 1,4-benzoquinol + S-Adenosyl-L-homocysteine + H+  (cytosol)

7. 2-Octaprenyl-3-methyl-6-methoxy-1,4-benzoquinol hydroxylase (anaerobic), EC 1.14.13.-
   2-Octaprenyl-3-methyl-6-methoxy- 1,4-benzoquinol + 2 ATP + 3 H2O + NAD+ -> 2-Octaprenyl-3-methyl-5-hydroxy-6-methoxy-1,4-benzoquinol + 2 ADP + 3 H+ + NADH + 2 phosphate  (cytosol)

8. 3-Dimethylubiquinonol 3-methyltransferase, EC 2.1.1.64
   2-Octaprenyl-3-methyl-5-hydroxy-6-methoxy-1,4-benzoquinol + S-Adenosyl-L-methionine -> S-Adenosyl-L-homocysteine + H+ + Ubiquinol-8  (cytosol)

9. S-adenosylmethione:2-demthylmenaquinone methyltransferase (menaquinone 7), reversed, EC 2.1.1.163
   S-Adenosyl-L-homocysteine + H+ + Menaquinone 7 -> 2-Demethylmenaquinone 7 + S-Adenosyl-L-methionine  (cytosol)

10. 1,4-dihydroxy-2-naphthoate polyprenyltransferase, EC 2.5.1.74
   2-Demethylmenaquinone 7 + CO2 + NADH + Diphosphate -> 1,4-Dihydroxy-2-naphthoate + all-trans-Heptaprenyl diphosphate + NAD+  (cytosol)

11. 1,4-dihydroxy-2-naphthoate octaprenyltransferase, EC 2.5.1.74
   1,4-Dihydroxy-2-naphthoate + H+ + all-trans-Octaprenyl diphosphate -> 2-Demethylmenaquinol 8 + CO2 + Diphosphate  (cytosol)

12. S-adenosylmethione:2-demthylmenaquinole methyltransferase (menaquinone 8), EC 2.1.1.163
   2-Demethylmenaquinol 8 + S-Adenosyl-L-methionine -> S-Adenosyl-L-homocysteine + H+ + Menaquinol 8  (cytosol)